L-proline degradation into L-glutamate in Bdellovibrio bacteriovorus HD100

Class: Amino-acid degradation. Proteins placed by automatic annotation (unreviewed entries).

Sub-pathway: L-glutamate from L-proline
Step 2 of 2: L-glutamate gamma-semialdehyde dehydrogenase (EC 1.2.1.88). Genes: putA (Bd1251, Q6MNK1)
  L-glutamate 5-semialdehyde + NAD(+) + H2O = L-glutamate + NADH + 2 H(+) [RHEA:30235]
